A KEGG organism pathway
Organism: Polaribacter huanghezhanensis (Prokaryotes > Bacteria > Bacteroidota > Polaribacter)
Genes are placed on KEGG's reference pathway by orthology. The organism may not use every step.

Reactions
  3-Methyl-2-oxobutanoic acid => L-Valine. L-Valine + 2-Oxoglutarate <=> 3-Methyl-2-oxobutanoic acid + L-Glutamate (R01214, EC 2.6.1.42). Catalysed by branched-chain amino acid aminotransferase: ilvK (KCTC32516_01286), pabC (KCTC32516_02181).
  (S)-3-Methyl-2-oxopentanoic acid => L-Isoleucine. L-Isoleucine + 2-Oxoglutarate <=> (S)-3-Methyl-2-oxopentanoic acid + L-Glutamate (R02199, EC 2.6.1.42). Catalysed by branched-chain amino acid aminotransferase: ilvK, pabC.
  L-Threonine => 2-Oxobutanoate. L-Threonine <=> 2-Oxobutanoate + Ammonia (R00996, EC 4.3.1.19). Catalysed by threonine dehydratase: thadh (KCTC32516_01855).
  3-Methyl-2-oxobutanoic acid => L-Valine. L-Valine + H2O + NAD+ <=> 3-Methyl-2-oxobutanoic acid + Ammonia + NADH + H+ (R01434, EC 1.4.1.9). Catalysed by leucine dehydrogenase: ldh (KCTC32516_02251).
  (S)-3-Methyl-2-oxopentanoic acid => L-Isoleucine. L-Isoleucine + NAD+ + H2O <=> (S)-3-Methyl-2-oxopentanoic acid + Ammonia + NADH + H+ (R02196, EC 1.4.1.9). Catalysed by leucine dehydrogenase: ldh.
  L-Leucine <=> 4-Methyl-2-oxopentanoate. L-Leucine + H2O + NAD+ <=> 4-Methyl-2-oxopentanoate + Ammonia + NADH + H+ (R01088, EC 1.4.1.9). Catalysed by leucine dehydrogenase: ldh.
  L-Leucine <=> 4-Methyl-2-oxopentanoate. L-Leucine + 2-Oxoglutarate <=> 4-Methyl-2-oxopentanoate + L-Glutamate (R01090, EC 2.6.1.42). Catalysed by branched-chain amino acid aminotransferase: ilvK, pabC.

This pathway is Valine, leucine and isoleucine biosynthesis - Polaribacter huanghezhanensis.
KEGG pathway phg00290
Class: Metabolism > Amino acid metabolism
